A KEGG organism pathway
Organism: Shewanella psychrophila (Prokaryotes > Bacteria > other Gammaproteobacteria > Shewanella)
Projected from a reference pathway through KEGG orthologs, so not all of it need apply to this organism.

## Genes
Sps_05107: type I secretion outer membrane protein, TolC family [K12340]
Sps_05331: outer membrane protein [K12340]
Sps_00996: type III secretion system major needle protein, YscF/MxiH/PrgI family [K03221]
Sps_05549: type III secretion system major needle protein, YscF/MxiH/PrgI family [K03221]
Sps_05572: Type III secretion protein YscO [K04056]
Sps_05573: hypothetical protein [K04057]
Sps_05567: type III secretion protein, YscX family [K04059]
Sps_01011: type III secretion outer membrane pore, YscC/HrcC family [K03219]
Sps_02486: type II secretory pathway, component PulD [K03219]
Sps_05552: type III secretion outer membrane pore, YscC/HrcC family [K03219]
Sps_05570: type III secretion regulator YopN/LcrE/InvE/MxiC [K04058]
Sps_00993: type III secretion apparatus lipoprotein, YscJ/HrcJ family [K03222]
Sps_05545: type III secretion apparatus lipoprotein, YscJ/HrcJ family [K03222]
Sps_00981: type III secretion apparatus protein, YscR/HrcR family [K03226]
Sps_05575: type III secretion apparatus protein, YscR/HrcR family [K03226]
Sps_00980: type III secretion protein, HrpO family [K03227]
Sps_05576: type III secretion protein, HrpO family [K03227]
Sps_00979: type III secretion protein SpaR/YscT/HrcT [K03228]
Sps_05577: type III secretion protein SpaR/YscT/HrcT [K03228]
Sps_00978: type III secretion protein, YscU/HrpY family [K03229]
Sps_05578: type III secretion protein, YscU/HrpY family [K03229]
Sps_00986: type III secretion protein, HrcV family [K03230]
Sps_02498: type III secretory pathway, component EscV [K03230]
Sps_05565: type III secretion protein, HrcV family [K03230]
Sps_00985: ATPase FliI/YscN family [K03224; EC 7.4.2.8]
Sps_02485: flagellar biosynthesis/type III secretory pathway ATPase [K03224; EC 7.4.2.8]
Sps_05571: type III secretion apparatus H+-transporting two-sector ATPase [K03224; EC 7.4.2.8]
Sps_00982: hypothetical protein [K03225]
Sps_05574: type III secretion system apparatus protein YscQ/HrcQ [K03225]
Sps_05543: type III secretion apparatus protein, HrpE/YscL family [K03223]
Sps_05455: type II secretion system protein [K02453]
Sps_05456: type II secretion system protein [K02452]

The pathway described above: Bacterial secretion system - Shewanella psychrophila
KEGG pathway spsw03070
Class: Environmental Information Processing > Membrane transport
